Peptidoglycan biosynthesis in [Mannheimia] succiniciproducens MBEL55E

Class: Cell wall biogenesis. Proteins placed by automatic annotation (unreviewed entries).

Member: glutamate racemase (EC 5.1.1.3). Genes: murI (MS1734, Q65RR9)
  L-glutamate = D-glutamate [RHEA:12813]
Member: UDP-N-acetylmuramoyl-L-alanyl-D-glutamate--2,6-diaminopimelate ligase (EC 6.3.2.13). Genes: murE (MS1672, Q65RY1)
  UDP-N-acetyl-alpha-D-muramoyl-L-alanyl-D-glutamate + meso-2,6-diaminopimelate + ATP = UDP-N-acetyl-alpha-D-muramoyl-L-alanyl-gamma-D-glutamyl-meso-2,6-diaminopimelate + ADP + phosphate + H(+) [RHEA:23676]
Member: peptidoglycan glycosyltransferase (EC 2.4.99.28). Genes: mrcA (MS1975, Q65R28), ftsW (MS1831, Q65RH2), ftsW (MS1668, Q65RY5), mrcA (MS1312, Q65SZ1)
  [GlcNAc-(1->4)-Mur2Ac(oyl-L-Ala-gamma-D-Glu-L-Lys-D-Ala-D-Ala)](n)-di-trans,octa-cis-undecaprenyl diphosphate + beta-D-GlcNAc-(1->4)-Mur2Ac(oyl-L-Ala-gamma-D-Glu-L-Lys-D-Ala-D-Ala)-di-trans,octa-cis-undecaprenyl diphosphate = [GlcNAc-(1->4)-Mur2Ac(oyl-L-Ala-gamma-D-Glu-L-Lys-D-Ala-D-Ala)](n+1)-di-trans,octa-cis-undecaprenyl diphosphate + di-trans,octa-cis-undecaprenyl diphosphate + H(+) [RHEA:23708]
Member: UDP-N-acetylmuramoyl-tripeptide--D-alanyl-D-alanine ligase (EC 6.3.2.10). Genes: murF (MS1671, Q65RY2)
  D-alanyl-D-alanine + UDP-N-acetyl-alpha-D-muramoyl-L-alanyl-gamma-D-glutamyl-meso-2,6-diaminopimelate + ATP = UDP-N-acetyl-alpha-D-muramoyl-L-alanyl-gamma-D-glutamyl-meso-2,6-diaminopimeloyl-D-alanyl-D-alanine + ADP + phosphate + H(+) [RHEA:28374]
Other members. Genes: ftsI (MS1832, Q65RH1), dacC (MS1829, Q65RH4), mviN (MS1755, Q65RP8), ftsI (MS1673, Q65RY0), MS0822 (Q65UD1)
